Organism: Conexivisphaera calida. Proteins placed by automatic annotation (unreviewed entries).

Sub-pathway: 5-aminolevulinate from L-glutamyl-tRNA(Glu)
Step 1 of 2: glutamyl-tRNA reductase (EC 1.2.1.70). Genes: hemA (NAS2_0732, A0A4P2VD93)
  (S)-4-amino-5-oxopentanoate + tRNA(Glu) + NADP(+) = L-glutamyl-tRNA(Glu) + NADPH + H(+) [RHEA:12344]
Step 2 of 2: glutamate-1-semialdehyde 2,1-aminomutase (EC 5.4.3.8). Genes: hemL (NAS2_0055, A0A4P2VAG7)
  (S)-4-amino-5-oxopentanoate = 5-aminolevulinate [RHEA:14265]

Sub-pathway: coproporphyrinogen-III from 5-aminolevulinate
Step 1 of 4: porphobilinogen synthase (EC 4.2.1.24). Genes: NAS2_0056 (A0A4V0P1E8)
  2 5-aminolevulinate = porphobilinogen + 2 H2O + H(+) [RHEA:24064]

Pathway: protoporphyrin-IX biosynthesis (porphyrin-containing compound metabolism) in Conexivisphaera calida.
